Organism: Tachuris rubrigastra. Proteins placed by automatic annotation (unreviewed entries).

Member: phosphatidylinositol N-acetylglucosaminyltransferase (EC 2.4.1.198). Genes: Piga (TACRUB_R14475, A0A7K4WAH1)
  a 1,2-diacyl-sn-glycero-3-phospho-(1D-myo-inositol) + UDP-N-acetyl-alpha-D-glucosamine = a 6-(N-acetyl-alpha-D-glucosaminyl)-1-(1,2-diacyl-sn-glycero-3-phospho)-1D-myo-inositol + UDP + H(+) [RHEA:14789]
Other members. Genes: Pign (TACRUB_R13004, A0A7K4W1Y3), Pigc (TACRUB_R05030, A0A7K4W4T6), Pigg (TACRUB_R10039, A0A7K4W983), Pigf (TACRUB_R14369, A0A7K4W992), Pigk (TACRUB_R05537, A0A7K4W9F9), Pigs (TACRUB_R11264, A0A7K4WF24), Pigw (TACRUB_R08645, A0A7K4WHI7), Pigo (TACRUB_R01081, A0A7K4WJ47), Pigm (TACRUB_R12299, A0A7K4WNI1), Pigh (TACRUB_R01315, A0A7K4WPC7), Pigx (TACRUB_R09655, A0A7K4WR43), Pigv (TACRUB_R07018, A0A7K4WRP2), Pigu (TACRUB_R09207, A0A7K4WTS9), Pigp (TACRUB_R04183, A0A7K4WUA3)

Pathway: glycosylphosphatidylinositol-anchor biosynthesis (glycolipid biosynthesis) in Tachuris rubrigastra.
